Organism: Phascolarctobacterium succinatutens YIT 12067
Category: Metabolite Pathway / Metabolic
Propagated by homology from SMP0002118

Reactions among these elements
1. L-2-Amino-3-oxobutanoic acid + Hydrogen Ion => Carbon dioxide + Aminoacetone

Proteins
Penicillin-binding protein 2

Genes in the diagram
HMPREF9443_01892, mrdA

Compounds and other labels in the diagram
Aminoacetone; Ammonium; Carbon dioxide; Copper; Hydrogen Ion; Hydrogen peroxide; L-2-Amino-3-oxobutanoic acid; L-Threonine; NAD; NADH; NAD  H+; Oxygen; Protein; Pyruvaldehyde; Topaquinone; Water; Zinc (II) ion

Summary
L-threonine is degrade into methylglyoxal (pyruvaldehyde) by first reacting with a NDA dependent threonine dehydrogenase resulting in the release of a hydrogen ion, an NADH and a 2-amino-3-oxobutanoate. The latter compound reacts spontaneously with a hydrogen ion resulting in the release of a carbon dioxide and a aminoacetone. The aminoacetone in turn reacts with an oxygen and a water molecule through an aminoacetone oxidase resulting in the release of a hydrogen peroxide, ammonium and a methylglyoxal which can then be incorporated in the methylglyoxal degradation pathways.

Pathway: L-Threonine Degradation to Methylglyoxal (SMP0489776)